EMBL GEMs Bifidobacterium reuteri DSM 23975: Alternate Carbon Metabolism
Organism: Bifidobacterium reuteri DSM 23975
58 reactions and 51 genes.
The model file names no subsystems; reactions are grouped by the subsystem or pathway that their identifiers have in BiGG, VMH, KEGG or MetaCyc, so a group may be only a fragment of its pathway.

- H2O + 2-Hydroxyhepta-2-4-dienedioate => 2,4-Dihydroxyhept-2-enedioate in the cytosol. 2hh24dd hydratase, encoded by WP_044095801.1.
- 2,4-Dihydroxyhept-2-enedioate => Pyruvate + Succinic semialdehyde in the cytosol. 2,4-dihydroxyhept-2-ene-1,7-dioic acid aldolase (EC 4.1.2.52), no gene assigned.
- Adenosine + H2O => Adenine + D-Ribose in the cytosol. Adenosine hydrolase (EC 3.2.2.8), encoded by WP_044089032.1 or WP_044089610.1.
- ATP + D-Ribose => ADP + H+ + Alpha-D-Ribose 5-phosphate in the cytosol. Ribokinase (EC 2.7.1.15), encoded by WP_044088876.1.
- N-Acetyl-D-glucosamine 6-phosphate + H2O => Acetate + D-Glucosamine 6-phosphate in the cytosol. N-acetylglucosamine-6-phosphate deacetylase (EC 3.5.1.25), encoded by WP_044088985.1.
- D-Glucosamine 6-phosphate + H2O => D-Fructose 6-phosphate + Ammonium in the cytosol. Glucosamine-6-phosphate deaminase (EC 3.5.99.6), encoded by WP_044088984.1 or WP_044090286.1.
- D-Glyceraldehyde + H+ + NADH <=> Glycerol + NAD+ in the cytosol. Alcohol dehydrogenase (glycerol) (EC 1.1.1.72), encoded by WP_044089184.1 or (WP_044089184.1 and WP_052382027.1).
- NAD+ + Butanol <=> Butanal + H+ + NADH in the cytosol. Alcohol dehydrogenase (butanol) (EC 1.1.1, 1.1.1.-), encoded by WP_044089184.1.
- Acetaldehyde + H2O + NAD+ => Acetate + 2 H+ + NADH in the cytosol. Aldehyde dehydrogenase (acetaldehyde, NAD) (EC 1.2.1.5), encoded by WP_044089967.1.
- L-Arabinose <=> L-Ribulose in the cytosol. L-arabinose isomerase (EC 5.3.1.4), encoded by WP_044089557.1.
- ATP + L-Ribulose => ADP + H+ + L-Ribulose 5-phosphate in the cytosol. L-ribulokinase (L-ribulose) (EC 2.7.1.16), encoded by WP_044089560.1.
- L-Ribulose 5-phosphate <=> D-Xylulose 5-phosphate in the cytosol. L-ribulose-phosphate 4-epimerase (EC 5.1.3.4), encoded by WP_044089558.1.
- Cytidine + H2O => Cytosine + D-Ribose in the cytosol. Cytidine hydrolase (EC 3.2.2.8), encoded by WP_044089032.1 or WP_044089610.1.
- H2O + Sucrose 6-phosphate => D-Fructose + D-Glucose 6-phosphate in the cytosol. Beta-fructofuranosidase (EC 3.2.1.26), encoded by WP_044090350.1.
- ATP + D-Fructose => ADP + D-Fructose 6-phosphate + H+ in the cytosol. Hexokinase (D-fructose:ATP) (EC 2.7.1.4), encoded by WP_044088795.1 or WP_052119032.1.
- D-Glucose <=> D-Fructose in the cytosol. Xylose isomerase (EC 5.3.1.5), encoded by WP_044090674.1.
- D-Glucose 1-phosphate <=> D-Glucose 6-phosphate in the cytosol. Phosphoglucomutase (EC 5.4.2.5), encoded by WP_044088262.1 or WP_044088571.1 or WP_044088932.1 or WP_044090115.1.
- D-Glucose 6-phosphate + UDPglucose => H+ + Alpha,alpha'-Trehalose 6-phosphate + UDP in the cytosol. Alpha,alpha-trehalose-phosphate synthase (UDP-forming) (EC 2.4.1.15), no gene assigned.
- H2O + Alpha,alpha'-Trehalose 6-phosphate => D-Glucose 6-phosphate + D-Glucose in the cytosol. Trehalose-6-phosphate hydrolase (EC 3.2.1.93), encoded by WP_044090274.1.
- H2O + Melibiose => D-Galactose + D-Glucose in the cytosol. A-galactosidase (melibiose) (EC 3.2.1.22), encoded by WP_044088470.1 or WP_044089234.1.
- ATP + D-Galactose <=> ADP + Alpha-D-Galactose 1-phosphate + H+ in the cytosol. Galactokinase (EC 2.7.1.6), encoded by WP_044090094.1.
- Alpha-D-Galactose 1-phosphate + UDPglucose <=> D-Glucose 1-phosphate + UDPgalactose in the cytosol. UDPglucose--hexose-1-phosphate uridylyltransferase (EC 2.7.7.12), encoded by WP_044090130.1.
- UDPglucose <=> UDPgalactose in the cytosol. UDPglucose 4-epimerase (EC 5.1.3.2), encoded by WP_044088956.1.
- Glycolate + Ubiquinone-8 => Glyoxylate + Ubiquinol-8 in the cytosol. Glycolate oxidase, encoded by WP_052382024.1.
- Glycolate + Menaquinone 8 => Glyoxylate + Menaquinol 8 in the cytosol. Glycolate oxidase, encoded by WP_052382024.1.
- 2-Demethylmenaquinone 8 + Glycolate => 2-Demethylmenaquinol 8 + Glyoxylate in the cytosol. Glycolate oxidase, encoded by WP_052382024.1.
- ATP + D-Gluconate => 6-Phospho-D-gluconate + ADP + H+ in the cytosol. Gluconokinase (EC 2.7.1.12), encoded by WP_044089243.1.
- H+ + Hydroxypyruvate + NADH => (R)-Glycerate + NAD+ in the cytosol. Hydroxypyruvate reductase (NADH) (EC 1.1.1.81), encoded by WP_044089126.1.
- Acetyl-CoA + Hexanoate (n-C6:0) => Acetate + Hexanoyl-CoA (n-C6:0CoA) in the cytosol. Acetyl-CoA:hexanoate-CoA transferase (EC 2.8.3.8), no gene assigned.
- Myo-Inositol + NADP+ <=> H+ + NADPH + 2-Inosose in the cytosol. Ketoinositol reductase, encoded by WP_044089717.1.
- H2O + Lactose => D-Galactose + D-Glucose in the cytosol. B-galactosidase (EC 3.2.1.23), encoded by WP_044089300.1 or WP_044095990.1 or WP_044095992.1 or WP_052382010.1 or WP_081886557.1.
- H2O + Lactose => D-Galactose + D-Glucose in the periplasm. B-galactosidase (EC 3.2.1.23), encoded by WP_044088910.1 or WP_044095992.1.
- H2O + L-Lactaldehyde + NAD+ => 2 H+ + L-Lactate + NADH in the cytosol. Lactaldehyde dehydrogenase (EC 1.2.1.22), encoded by WP_044089118.1.
- H+ + L-Lactaldehyde + NADH <=> (S)-Propane-1,2-diol + NAD+ in the cytosol. Lacaldehyde reductase (S-propane-1,2-diol forming) (EC 1.1.1.77), encoded by WP_044089010.1 or WP_044089184.1 or WP_044089967.1.
- 2-Methylcitrate => Cis-2-Methylaconitate + H2O in the cytosol. 2-methylcitrate dehydratase (EC 4.2.1.79), no gene assigned.
- Cis-2-Methylaconitate + H2O <=> Methylisocitrate in the cytosol. 2-methylisocitrate dehydratase (EC 4.2.1.99), encoded by WP_044088846.1.
- Trehalose <=> Maltose in the cytosol. Maltose trehalose isomerase (EC 5.4.99.16), encoded by WP_081886663.1.
- Maltose + Maltotriose => D-Glucose + Maltotetraose in the cytosol. Amylomaltase (maltotriose) (EC 2.4.1.25), encoded by WP_044089124.1 or WP_044089236.1.
- Maltose + Maltotetraose => D-Glucose + Maltopentaose in the cytosol. Amylomaltase (maltotetraose) (EC 2.4.1.25), encoded by WP_044089124.1 or WP_044089236.1.
- Maltose + Maltopentaose => D-Glucose + Maltohexaose in the cytosol. Amylomaltase (maltopentaose) (EC 2.4.1.25), encoded by WP_044089124.1 or WP_044089236.1.
- Maltose + Maltohexaose => D-Glucose + Maltoheptaose in the cytosol. Amylomaltase (maltohexaose) (EC 2.4.1.25), encoded by WP_044089124.1 or WP_044089236.1.
- H2O + Maltoheptaose => D-Glucose + Maltohexaose in the cytosol. Maltodextrin glucosidase (maltoheptaose) (EC 3.2.1.20), encoded by WP_044088483.1 or WP_044089234.1 or WP_044090274.1.
- H2O + Maltohexaose => D-Glucose + Maltopentaose in the cytosol. Maltodextrin glucosidase (maltohexaose) (EC 3.2.1.20), encoded by WP_044088483.1 or WP_044089234.1 or WP_044090274.1.
- H2O + Maltopentaose => D-Glucose + Maltotetraose in the cytosol. Maltodextrin glucosidase (maltopentaose) (EC 3.2.1.74), encoded by WP_044088483.1 or WP_044089234.1 or WP_044090274.1.
- H2O + Maltotetraose => D-Glucose + Maltotriose in the cytosol. Maltodextrin glucosidase (maltotetraose), encoded by WP_044088483.1 or WP_044089234.1 or WP_044090274.1.
- H2O + Maltotriose => D-Glucose + Maltose in the cytosol. Maltodextrin glucosidase (maltotriose) (EC 3.2.1.20), encoded by WP_044088483.1 or WP_044089234.1 or WP_044090274.1.
- 2-Oxobutanoate + CoA => Formate + Propanoyl-CoA in the cytosol. 2-Oxobutanoate formate lyase (EC 2.3.1.54), encoded by WP_044088436.1 or (WP_044088435.1 and WP_044088436.1).
- 2-Oxobutanoate + CoA + Ferredoxin (oxidized form 4:2) <=> CO2 + H+ + Propanoyl-CoA + Ferredoxin (reduced form 4:2) in the cytosol. Pyruvate synthase, no gene assigned.
- Phosphate + Propanoyl-CoA => CoA + Propanoyl phosphate in the cytosol. Phosphate acetyltransferase (EC 2.3.1.8), encoded by WP_044088506.1.
- ADP + Propanoyl phosphate <=> ATP + Propionate (n-C3:0) in the cytosol. Propionate kinase (EC 2.7.2.15), no gene assigned.
- ATP + CoA + Propionate (n-C3:0) => ADP + Phosphate + Propanoyl-CoA in the cytosol. Acetate-CoA ligase (ADP-forming) (EC 6.2.1.13), no gene assigned.
- D-Mannose 1-phosphate <=> D-Mannose 6-phosphate in the cytosol. Phosphomannomutase (EC 5.4.2.8), encoded by WP_044090115.1.
- H2O + D-Mannose 6-phosphate => D-Mannose + Phosphate in the cytosol. Mannose 6-phosphate phosphatase, encoded by WP_044088716.1.
- ATP + D-Mannose => ADP + H+ + D-Mannose 6-phosphate in the cytosol. Hexokinase (D-mannose:ATP) (EC 2.7.1.7), encoded by WP_052119032.1.
- H2O + Sucrose => D-Fructose + D-Glucose in the cytosol. Sucrose hydrolyzing enzyme (EC 3.2.1.48), encoded by WP_044090274.1 or WP_044090350.1.
- H2O + Uridine => D-Ribose + Uracil in the cytosol. Uridine hydrolase (EC 3.2.2.3), encoded by WP_044089032.1 or WP_044089610.1.
- D-Xylose <=> D-Xylulose in the cytosol. Xylose isomerase (EC 5.3.1.5), encoded by WP_044090674.1.
- ATP + D-Xylulose => ADP + H+ + D-Xylulose 5-phosphate in the cytosol. Xylulokinase (EC 2.7.1.17), encoded by WP_044088749.1 or WP_044089033.1 or WP_044089664.1.